29794.t000146 targets
Ricinus communis, PlantRegMap

Method: promoter motif matches that lie in conserved elements or pass the FunTFBS conservation filter

Targets with a functional binding site (FunTFBS) (26):
27810.t000019, 27810.t000020, 29676.t000063, 29724.t000021, 29758.t000021, 29794.t000163, 29805.t000001, 29813.t000073, 29820.t000032, 29830.t000023, 29863.t000004, 29912.t000261, 29929.t000016, 29981.t000018, 29983.t000042, 30005.t000033, 30128.t000080, 30128.t000133, 30131.t000087, 30131.t000186, 30131.t000188, 30146.t000074, 30152.t000005, 30170.t000073, 30170.t000165,
30170.t000769

Targets with a motif in a conserved element (69):
27401.t000002, 27568.t000004, 27613.t000024, 27704.t000008, 27905.t000001, 28007.t000008, 28128.t000006, 28128.t000007, 28357.t000004, 28516.t000002, 28597.t000009, 28629.t000001, 29482.t000004, 29613.t000005, 29613.t000015, 29615.t000001, 29619.t000002, 29629.t000030, 29629.t000050, 29630.t000025, 29635.t000027, 29637.t000036, 29646.t000051, 29647.t000025, 29680.t000050,
29729.t000029, 29785.t000026, 29810.t000008, 29827.t000014, 29830.t000050, 29841.t000035, 29848.t000174, 29852.t000051, 29869.t000059, 29887.t000015, 29915.t000018, 29929.t000206, 29962.t000003, 29983.t000055, 29983.t000167, 29983.t000170, 29983.t000171, 30024.t000005, 30059.t000004, 30066.t000002, 30073.t000040, 30075.t000003, 30075.t000036, 30076.t000140, 30078.t000125,
30099.t000011, 30099.t000057, 30099.t000074, 30111.t000003, 30128.t000088, 30128.t000233, 30131.t000400, 30147.t000095, 30147.t000787, 30169.t000112, 30169.t000252, 30170.t000180, 30170.t000352, 30174.t000513, 30180.t000011, 30183.t000020, 30190.t000043, 30190.t000588, 30198.t000033
